Pathway: Cobalamin transport and metabolism - Natrinema thermotolerans
KEGG pathway hjt04980
Organism: Natrinema thermotolerans (Prokaryotes > Archaea > Methanobacteriota > Natrinema)
Projected from a reference pathway through KEGG orthologs, so not all of it need apply to this organism.
Class: Organismal Systems > Digestive system

Interactions and regulation (reference wiring, genes placed by orthology):
- Key: -> activation, -| inhibition, => induced expression, =| repressed expression, --- binding, -+- dissociation, ..> indirect effect, -/- lost interaction, ... state change.
- DVR14_17445 [MMAB]/DVR14_21575 [MMAB] -> Cob(II)alamin (binding/association)
- Cobamide coenzyme --- DVR14_04315 [MMAA]

Genes:
- DVR14_17445: cob(I)yrinic acid a,c-diamide adenosyltransferase [K00798; EC 2.5.1.17]
- DVR14_21575: cob(I)yrinic acid a,c-diamide adenosyltransferase [K00798; EC 2.5.1.17]
- DVR14_04315: methylmalonyl Co-A mutase-associated GTPase MeaB [K07588; EC 3.6.5.-]
